# Chromatin organisation > DNA methylation > RNA-directed DNA methylation (RdDM) pathway > DNA methylation accessory complex (DDR) > component DMS3

Organism: Malus domestica
Source: MapMan bin assignment (PLAZA 5.0)

Genes assigned to this bin (4):
- MD01G1082600
- MD01G1218300
- MD07G1150900
- MD07G1288200

Identifier: 12.5.1.14.2
Parent bin: Chromatin organisation > DNA methylation > RNA-directed DNA methylation (RdDM) pathway > DNA methylation accessory complex (DDR)
